Organism: Pseudomonas reinekei. Proteins placed by automatic annotation (unreviewed entries).

Member: dTDP-4-dehydrorhamnose 3,5-epimerase (EC 5.1.3.13). Genes: BVK86_14870 (A0A1H0NNU7)
  dTDP-4-dehydro-6-deoxy-alpha-D-glucose = dTDP-4-dehydro-beta-L-rhamnose [RHEA:16969]
Member: dTDP-4-dehydrorhamnose reductase (EC 1.1.1.133). Genes: BVK86_27245 (A0A1H0JQ42), BVK86_23315 (A0A1Q9WMS3)
  dTDP-beta-L-rhamnose + NADP(+) = dTDP-4-dehydro-beta-L-rhamnose + NADPH + H(+) [RHEA:21796]

Pathway: dTDP-L-rhamnose biosynthesis (carbohydrate biosynthesis) in Pseudomonas reinekei.
